Secondary metabolism > terpenoids > carotenoid biosynthesis > xanthophylls > carotenoid hydroxylase activities > carotenoid beta-ring hydroxylase (BCH)
Saccharum spontaneum, MapMan bin assignment (PLAZA 5.0)

Identifier: 9.1.6.2.1.1
Parent bin: Secondary metabolism > terpenoids > carotenoid biosynthesis > xanthophylls > carotenoid hydroxylase activities

Genes assigned to this bin (7):
Sspon.01G0001470-3C, Sspon.05G0004830-1T, Sspon.05G0004830-1A, Sspon.01G0001470-2B, Sspon.05G0004830-2B, Sspon.05G0004830-3D, Sspon.01G0001470-1A
